L-valine biosynthesis in Rhynchosporium agropyri

Class: Amino-acid biosynthesis. Proteins placed by automatic annotation (unreviewed entries).

Sub-pathway: L-valine from pyruvate
Step 1 of 4: acetolactate synthase (EC 2.2.1.6). Genes: RAG0_00029 (A0A1E1JR74)
  2 pyruvate + H(+) = (2S)-2-acetolactate + CO2 [RHEA:25249]
Step 2 of 4: ketol-acid reductoisomerase (NADP(+)) (EC 1.1.1.86); ketol-acid reductoisomerase [NAD(P)(+)] (EC 1.1.1.383). Genes: RAG0_09267 (A0A1E1KUM9)
  (2R)-2,3-dihydroxy-3-methylbutanoate + NADP(+) = (2S)-2-acetolactate + NADPH + H(+) [RHEA:22068]
  (2R,3R)-2,3-dihydroxy-3-methylpentanoate + NADP(+) = (S)-2-ethyl-2-hydroxy-3-oxobutanoate + NADPH + H(+) [RHEA:13493]
Step 3 of 4: dihydroxy-acid dehydratase (EC 4.2.1.9). Genes: RAG0_03548 (A0A1E1K4V0)
  (2R)-2,3-dihydroxy-3-methylbutanoate = 3-methyl-2-oxobutanoate + H2O [RHEA:24809]
  (2R,3R)-2,3-dihydroxy-3-methylpentanoate = (S)-3-methyl-2-oxopentanoate + H2O [RHEA:27694]

Not placed at a step:
Other members. Genes: RAG0_07295 (A0A1E1KP41)
